FMN biosynthesis in Photorhabdus luminescens

Class: Cofactor biosynthesis. Proteins placed by automatic annotation (unreviewed entries).

Sub-pathway: FMN from riboflavin (ATP route)
Step 1 of 1: riboflavin kinase (EC 2.7.1.26); FAD synthase (EC 2.7.7.2). Genes: SAMN02982990_02552 (A0A1G5QXS9)
  riboflavin + ATP = FMN + ADP + H(+) [RHEA:14357]
  FMN + ATP + H(+) = FAD + diphosphate [RHEA:17237]
